# Cyanoamino acid metabolism - Shewanella frigidimarina
KEGG pathway sfr00460
Organism: Shewanella frigidimarina (Prokaryotes > Bacteria > other Gammaproteobacteria > Shewanella)
Derived from the reference map by orthology, which does not show that the pathway is active here.
Class: Metabolism > Metabolism of other amino acids

[Reactions]
- L-Asparagine => L-Aspartate. L-Asparagine + H2O <=> L-Aspartate + Ammonia (R00485, EC 3.5.1.1). Catalysed by L-asparaginase: Sfri_0683, Sfri_2146; L-asparaginase / beta-aspartyl-peptidase: Sfri_1445.
- 3-Cyano-L-alanine => gamma-Glutamyl-beta-cyanoalanine. 3-Cyano-L-alanine + L-Glutamate <=> gamma-Glutamyl-beta-cyanoalanine + H2O (R03970, EC 2.3.2.2). Catalysed by gamma-glutamyltranspeptidase / glutathione hydrolase: Sfri_2330.
- 3-Aminopropiononitrile => gamma-Glutamyl-beta-aminopropiononitrile. 3-Aminopropiononitrile + L-Glutamate <=> gamma-Glutamyl-beta-aminopropiononitrile + H2O (R03971, EC 2.3.2.2). Catalysed by gamma-glutamyltranspeptidase / glutathione hydrolase: Sfri_2330.
- Dhurrin => (S)-4-Hydroxymandelonitrile. Dhurrin + H2O <=> (S)-4-Hydroxymandelonitrile + beta-D-Glucose (R10035, EC 3.2.1.21). Catalysed by beta-glucosidase: Sfri_1307, Sfri_1318; beta-glucosidase: Sfri_1316.
- Glycine <=> L-Serine. 5,10-Methylenetetrahydrofolate + Glycine + H2O <=> Tetrahydrofolate + L-Serine (R00945, EC 2.1.2.1). Catalysed by glycine hydroxymethyltransferase: Sfri_1033.
- Prunasin => Mandelonitrile. Prunasin + H2O <=> Mandelonitrile + D-Glucose (R02558, EC 3.2.1.21). Catalysed by beta-glucosidase: Sfri_1307, Sfri_1318; beta-glucosidase: Sfri_1316.
- Amygdalin => Prunasin. Prunasin + D-Glucose <=> Amygdalin + H2O (R02985, EC 3.2.1.21). Catalysed by beta-glucosidase: Sfri_1307, Sfri_1318; beta-glucosidase: Sfri_1316.
- Lotaustralin => (2R)-2-Hydroxy-2-methylbutanenitrile. Lotaustralin + H2O <=> (2R)-2-Hydroxy-2-methylbutanenitrile + beta-D-Glucose (R10039, EC 3.2.1.21). Catalysed by beta-glucosidase: Sfri_1307, Sfri_1318; beta-glucosidase: Sfri_1316.
- Linamarin => Acetone cyanohydrin. Linamarin + H2O <=> Acetone cyanohydrin + beta-D-Glucose (R10040, EC 3.2.1.21). Catalysed by beta-glucosidase: Sfri_1307, Sfri_1318; beta-glucosidase: Sfri_1316.

[Compounds on the reference map, across all species]
Ammonia; Glycine; L-Aspartate; L-Serine; L-Phenylalanine; L-Tyrosine; L-Cysteine; L-Asparagine; L-Valine; Glutamate; L-Isoleucine; Formamide; Mandelonitrile; Prunasin; Hydrogen cyanide; Alanine; Linamarin; 3-Cyano-L-alanine; Acetone cyanohydrin; N-Hydroxy-L-tyrosine; (E)-2-Methylpropanal oxime; (S)-4-Hydroxymandelonitrile; (E)-4-Hydroxyphenylacetaldoxime; Dhurrin; 3-Aminopropiononitrile; gamma-Glutamyl-beta-cyanoalanine; alpha-Aminopropiononitrile; gamma-Amino-gamma-cyanobutanoate; gamma-Glutamyl-beta-aminopropiononitrile; Amygdalin; Lotaustralin; N,N-Dihydroxy-L-tyrosine; Phenylacetonitrile; (Z)-Phenylacetaldehyde oxime; (2R)-2-Hydroxy-2-methylbutanenitrile; (E)-2-Methylbutanal oxime; N-Hydroxy-L-phenylalanine; (E)-Phenylacetaldoxime; N,N-Dihydroxy-L-phenylalanine; N-Hydroxy-L-isoleucine; N,N-Dihydroxy-L-isoleucine; (Z)-2-Methylbutanal oxime; N-Hydroxy-L-valine; N,N-Dihydroxy-L-valine; (Z)-2-Methylpropanal oxime

[Related pathways]
- Alanine, aspartate and glutamate metabolism; Glycine, serine and threonine metabolism; Cysteine and methionine metabolism; Valine, leucine and isoleucine biosynthesis; Tyrosine metabolism; Phenylalanine metabolism; beta-Alanine metabolism; Selenocompound metabolism; D-Amino acid metabolism; Glutathione metabolism; Nitrogen metabolism
